Organism: Caenorhabditis elegans

Inferred computationally, by protein orthology, from the curated human pathway; names of forms and residue numbers follow that pathway's proteins.

Steps:

(1) PLK1 phosphorylates NUDC
2 ATP [cytosol] + nud-1 [nucleoplasm] => phospho-nud-1 [cytosol] + 2 ADP [cytosol]
Catalysed by: p-T210-PLK1 (plk-2) [cytosol], protein serine/threonine kinase activity (EC 2.7.11.-)
Where:
  phospho-nud-1: with O-phospho-L-serine at 274, O-phospho-L-serine at 326
  p-T210-PLK1 (plk-2): with O-phospho-L-threonine at 210
PMID: 12852857, 24069238, 12679384
Follows, from another pathway: PLK1 phosphorylates BORA

Genes (2): nud-1, plk-2

Name of the pathway: EML4 and NUDC in mitotic spindle formation
Reactome R-CEL-9648025; GO: mitotic spindle organization (GO:0007052)

Parent pathway: Mitotic Prometaphase

PMID: 16890222, 17625570, 31409757, 17196341, 25789526, 25740311